Arginine and proline metabolism in Halomonas taeanensis BH539
Subsystem of EMBL GEMs Halomonas taeanensis BH539, a genome-scale metabolic model of Halomonas taeanensis BH539. It holds 42 reactions and 41 genes.
The model file names no subsystems; reactions are grouped by the subsystem or pathway that their identifiers have in BiGG, VMH, KEGG or MetaCyc, so a group may be only a fragment of its pathway.

1. Acetylornithine deacetylase, EC 3.5.1.16
   N2-Acetyl-L-ornithine + H2O => Acetate + Ornithine  (cytosol)
   Genes: WP_092528981.1

2. Ornithine carbamoyltransferase, EC 2.1.3.3
   Carbamoyl phosphate + Ornithine <=> L-Citrulline + H+ + Phosphate  (cytosol)
   Genes: WP_092524385.1

3. Argininosuccinate synthase, EC 6.3.4.5
   L-Aspartate + ATP + L-Citrulline => AMP + N(omega)-(L-Arginino)succinate + H+ + Diphosphate  (cytosol)
   Genes: WP_092524379.1

4. Argininosuccinate lyase, EC 4.3.2.1
   N(omega)-(L-Arginino)succinate <=> L-Arginine + Fumarate  (cytosol)
   Genes: WP_092526655.1

5. Arginine decarboxylase, EC 4.1.1.19
   L-Arginine + H+ => Agmatine + CO2  (cytosol)
   Genes: WP_092521987.1 or WP_092528481.1

6. L Arginine pyruvate transaminase, EC 2.6.1.84
   L-Arginine + Pyruvate <=> L-Alanine + 2-Oxoarginine  (cytosol)
   Genes: WP_092528666.1

7. Oxoarginine decarboxylase, EC 4.1.1.75
   H+ + 2-Oxoarginine => CO2 + 4-Guanidinobutanal  (cytosol)
   Genes: WP_092527071.1

8. 4 Guanidinobutanoate, EC 1.2.1.54
   H2O + NAD+ + 4-Guanidinobutanal => 2 H+ + NADH + 4 Guanidinobutanoate  (cytosol)
   Genes: WP_092523264.1

9. 4-Guanidinobutanoate amidinohydrolase, EC 3.5.3.7
   H2O + 4 Guanidinobutanoate => 4-Aminobutanoate + Urea  (cytosol)
   Genes: WP_092527065.1

10. 4-aminobutyrate transaminase, EC 2.6.1.19
   4-Aminobutanoate + 2-Oxoglutarate => L-Glutamate + Succinic semialdehyde  (cytosol)
   Genes: WP_092525200.1 or WP_092526195.1

11. N-acetylglutamate synthase, EC 2.3.1.1
   Acetyl-CoA + L-Glutamate => N-Acetyl-L-glutamate + CoA + H+  (cytosol)
   Genes: WP_092523113.1 or WP_092524603.1

12. Acetylglutamate kinase, EC 2.7.2.8
   N-Acetyl-L-glutamate + ATP => N-Acetyl-L-glutamyl 5-phosphate + ADP  (cytosol)
   Genes: WP_092522880.1

13. N-acetyl-g-glutamyl-phosphate reductase, EC 1.2.1.38
   N-Acetyl-L-glutamate 5-semialdehyde + NADP+ + Phosphate <=> N-Acetyl-L-glutamyl 5-phosphate + H+ + NADPH  (cytosol)
   Genes: WP_092525244.1

14. Acetylornithine transaminase, EC 2.6.1.11
   N2-Acetyl-L-ornithine + 2-Oxoglutarate <=> N-Acetyl-L-glutamate 5-semialdehyde + L-Glutamate  (cytosol)
   Genes: WP_092525507.1

15. N-acetylornithine deacetylase
   N-Acetyl-L-glutamate 5-semialdehyde + H2O => Acetate + L-Glutamate 5-semialdehyde  (cytosol)
   Genes: WP_092528981.1

16. L-glutamate 5-semialdehyde dehydratase (spontaneous)
   L-Glutamate 5-semialdehyde => 1-Pyrroline-5-carboxylate + H+ + H2O  (cytosol)
   Genes: none (spontaneous)

17. 1-pyrroline-5-carboxylate dehydrogenase, EC 1.5.1.12
   1-Pyrroline-5-carboxylate + 2 H2O + NAD+ => L-Glutamate + H+ + NADH  (cytosol)
   Genes: WP_092528427.1

18. Glutamate 5-kinase, EC 2.7.2.11
   ATP + L-Glutamate => ADP + L-Glutamate 5-phosphate  (cytosol)
   Genes: WP_092527036.1

19. Glutamate-5-semialdehyde dehydrogenase, EC 1.2.1.41
   L-Glutamate 5-phosphate + H+ + NADPH => L-Glutamate 5-semialdehyde + NADP+ + Phosphate  (cytosol)
   Genes: WP_092527379.1

20. Pyrroline-5-carboxylate reductase, EC 1.5.1.2
   1-Pyrroline-5-carboxylate + 2 H+ + NADPH => NADP+ + L-Proline  (cytosol)
   Genes: WP_092526336.1

21. Proline dehydrogenase, EC 1.5.99.8
   FAD + L-Proline => 1-Pyrroline-5-carboxylate + FADH2 + H+  (cytosol)
   Genes: WP_092528427.1

22. Gamma-hydroxybutyrate dehydrogenase (NADH), EC 1.1.1.61
   H+ + NADH + Succinic semialdehyde <=> Gamma-hydroxybutyrate + NAD+  (cytosol)
   Genes: WP_092525553.1

23. Succinate-semialdehyde dehydrogenase (NAD), EC 1.2.1.24
   H2O + NAD+ + Succinic semialdehyde => 2 H+ + NADH + Succinate  (cytosol)
   Genes: WP_092525553.1 or WP_092527324.1

24. Succinate-semialdehyde dehydrogenase (NADP), EC 1.2.1.79
   H2O + NADP+ + Succinic semialdehyde => 2 H+ + NADPH + Succinate  (cytosol)
   Genes: WP_092526192.1 or WP_092527324.1

25. Arginine succinyltransferase, EC 2.3.1.109
   L-Arginine + Succinyl-CoA => CoA + H+ + N2-Succinyl-L-arginine  (cytosol)
   Genes: WP_092525509.1 or WP_092525511.1

26. Succinylarginine dihydrolase, EC 3.5.3.23
   2 H+ + 2 H2O + N2-Succinyl-L-arginine => CO2 + 2 Ammonium + N2-Succinyl-L-ornithine  (cytosol)
   Genes: WP_092525507.1 or WP_092525515.1

27. Succinylornithine transaminase, EC 2.6.1.81
   2-Oxoglutarate + N2-Succinyl-L-ornithine => L-Glutamate + N2-Succinyl-L-glutamate 5-semialdehyde  (cytosol)
   Genes: WP_092525507.1

28. Succinylglutamic semialdehyde dehydrogenase, EC 1.2.1.71
   H2O + NAD+ + N2-Succinyl-L-glutamate 5-semialdehyde => 2 H+ + NADH + N2-Succinyl-L-glutamate  (cytosol)
   Genes: WP_092525513.1

29. Succinylglutamate desuccinylase, EC 3.5.1.96
   H2O + N2-Succinyl-L-glutamate => L-Glutamate + Succinate  (cytosol)
   Genes: WP_092526757.1

30. Ornithine cyclodeaminase, EC 4.3.1.12
   Ornithine => Ammonium + L-Proline  (cytosol)
   Genes: WP_092521995.1 or WP_092528955.1

31. Adenosylmethionine decarboxylase, EC 4.1.1.50
   S-Adenosyl-L-methionine + H+ => S-Adenosylmethioninamine + CO2  (cytosol)
   Genes: WP_092523385.1

32. Spermidine synthase, EC 2.5.1.16
   S-Adenosylmethioninamine + Putrescine => 5-Methylthioadenosine + H+ + Spermidine  (cytosol)
   Genes: WP_092525401.1

33. Methylthioadenosine nucleosidase, EC 3.2.2.9
   5-Methylthioadenosine + H2O => 5-Methylthio-D-ribose + Adenine  (cytosol)
   Genes: WP_092528708.1

34. 5  methylthioadenosine phosphorylase, EC 2.4.2.28
   5-Methylthioadenosine + Phosphate => Adenine + 5-Methylthio-5-deoxy-D-ribose 1-phosphate  (cytosol)
   Genes: WP_092527486.1

35. 5-methylthioribose-1-phosphate isomerase, EC 5.3.1.23
   5-Methylthio-5-deoxy-D-ribose 1-phosphate <=> 5-Methylthio-5-deoxy-D-ribulose 1-phosphate  (cytosol)
   Genes: WP_092524000.1

36. 5-Methylthio-5-deoxy-D-ribulose 1-phosphate dehydratase, EC 4.2.1.109
   5-Methylthio-5-deoxy-D-ribulose 1-phosphate => H2O + 2,3-diketo-5-methylthio-1-phosphopentane  (cytosol)

37. 2 3 diketo 5 methylthio 1 phosphopentane degradation reaction
   3 H2O + 2,3-diketo-5-methylthio-1-phosphopentane => Formate + 6 H+ + Phosphate + 2-keto-4-methylthiobutyrate  (cytosol)

38. Aminopeptidase (pro-gly)
   H2O + L-Prolinylglycine => Glycine + L-Proline  (cytosol)
   Genes: WP_092522627.1 or WP_092525865.1

39. Arginine decarboxylase, EC 4.1.1.19
   L-Arginine + H+ => Agmatine + CO2  (periplasm)
   Genes: WP_092528481.1

40. Carbamoyl-phosphate synthase (glutamine-hydrolysing), EC 6.3.5.5
   2 ATP + L-Glutamine + H2O + Bicarbonate => 2 ADP + Carbamoyl phosphate + L-Glutamate + 2 H+ + Phosphate  (cytosol)
   Genes: WP_092526430.1 or WP_092526433.1 or (WP_092526430.1 and WP_092526433.1)

41. Putrescine Transaminase, EC 2.6.1.82
   2-Oxoglutarate + Putrescine => 4-Aminobutanal + L-Glutamate  (cytosol)

42. Aminobutyraldehyde dehydrogenase, EC 1.2.1.3
   4-Aminobutanal + H2O + NAD+ => 4-Aminobutanoate + 2 H+ + NADH  (cytosol)
   Genes: WP_092525551.1

Genes: WP_092525200.1, WP_092526195.1, WP_092525551.1, WP_092522880.1, WP_092523113.1, WP_092524603.1, WP_092528981.1, WP_092525507.1, WP_092523385.1, WP_092525244.1, WP_092522627.1, WP_092525865.1, WP_092521987.1, WP_092528481.1, WP_092526655.1, WP_092524379.1, WP_092528666.1, WP_092525509.1, WP_092525511.1, WP_092526430.1, WP_092526433.1, WP_092527379.1, WP_092523264.1, WP_092525553.1, WP_092527036.1, WP_092527065.1, WP_092528708.1, WP_092527486.1, WP_092524000.1, WP_092527071.1, WP_092524385.1, WP_092521995.1, WP_092528955.1, WP_092528427.1, WP_092526336.1, WP_092525515.1, WP_092526757.1, WP_092525513.1, WP_092525401.1, WP_092527324.1, WP_092526192.1